A KEGG organism pathway
Organism: Novosphingobium pentaromativorans (Prokaryotes > Bacteria > Alphaproteobacteria > Novosphingobium)
The steps and any description are KEGG's general ones. This genome's genes are matched to them by orthology.

Interactions and regulation (reference wiring, genes placed by orthology)
* Orthophosphate is linked to JI59_14120 [phoR] (relation type not given).
* JI59_14120 [phoR] activates JI59_14160 [phoB]/JI59_14175 [phoB] by phosphorylation.
* Potassium cation is linked to JI59_09540 [envZ] (relation type not given).
* JI59_09995 [glnD] activates JI59_09070 [glnB]/JI59_10380 [glnB].
* JI59_09070 [glnB]/JI59_10380 [glnB] activates JI59_03540 [glnL].
* JI59_03540 [glnL] activates JI59_03545 [glnG] by phosphorylation.
* JI59_03545 [glnG] induces expression of glnA.
* Nitrogen is linked to JI59_03540 [glnL] and JI59_03550 [ntrY] (relation type not given).
* JI59_03550 [ntrY] activates JI59_03555 [ntrX] by phosphorylation.
* Hydrogen is linked to the complex of JI59_25850 [hupU] + JI59_25845 [hupV] (relation type not given).
* The complex of JI59_15910 [cheA] + JI59_03110 [mcp] group (JI59_03110 [mcp], JI59_14450 [mcp], JI59_14485 [mcp], JI59_02100 [mcp], JI59_17135 [mcp], JI59_19510 [mcp]) + JI59_15935 [cheW] activates JI59_15930 [cheY] and JI59_15900 [cheB]/JI59_15920 [cheB] by phosphorylation.
* JI59_15900 [cheB]/JI59_15920 [cheB] inhibits JI59_03110 [mcp] group by demethylation.
* JI59_22485 [cheR]/JI59_15915 [cheR] activates JI59_03110 [mcp] group by methylation.
* JI59_10300 [divK] indirectly inhibits JI59_01170 [cckA].
* JI59_01170 [cckA] activates JI59_16645 [chpT] by phosphorylation.
* JI59_16645 [chpT] inhibits JI59_01380 [cpdR] by phosphorylation.
* JI59_16645 [chpT] activates JI59_11090 [ctrA] by phosphorylation.
* Oxygen is linked to JI59_23460 [fixL] (relation type not given).
* JI59_23460 [fixL] activates fixJ/JI59_08825 [fixJ]/JI59_13050 [fixJ] by phosphorylation.
* JI59_15810 [regB] activates JI59_15805 [regA] by phosphorylation.
* JI59_15805 [regA] induces expression of JI59_12300 [CYC]/JI59_12410 [CYC]/JI59_15770 [CYC], JI59_10920 [UQCRFS1], JI59_10915 [CYTB], JI59_10910 [CYC1], JI59_10835 [ccoN], JI59_10830 [ccoO], JI59_10825 [ccoQ], JI59_10820 [ccoP], JI59_10765 [cydA] and JI59_10770 [cydB].
* JI59_13230 [flgM] inhibits JI59_13250 [fliA].

Genes
* JI59_14120: histidine kinase [K07636; EC 2.7.13.3]
* JI59_14160: chemotaxis protein CheY [K07657]
* JI59_14175: PhoB family transcriptional regulator [K07657]
* JI59_22380: alkaline phosphatase [K01113; EC 3.1.3.1]
* JI59_14135: phosphate ABC transporter substrate-binding protein [K02040]
* JI59_09540: histidine kinase [K07638; EC 2.7.13.3]
* JI59_13645: protease [K04771; EC 3.4.21.107]
* JI59_18945: flagellin [K02406]
* JI59_13145: flagellin [K02406]
* JI59_13250: RNA polymerase subunit sigma [K02405]
* JI59_13215: chemotaxis protein MotA [K02556]
* JI59_13155: flagellar motor protein MotA [K02556]
* JI59_11950: heme A synthase [K02259; EC 1.17.99.9]
* JI59_03150: levansucrase [K00692; EC 2.4.1.10]
* JI59_13455: chromosomal replication initiator protein DnaA [K02313]
* JI59_02010: LuxR family transcriptional regulator [K07671]
* JI59_02455: transcriptional regulator [K14981]
* JI59_19420: citrate lyase [K01644; EC 4.1.3.34]
* JI59_02840: malyl-CoA thiolesterase [K01644; EC 4.1.3.34]
* JI59_17575: citrate lyase [K01644; EC 4.1.3.34]
* JI59_07760: citrate lyase [K01644; EC 4.1.3.34]
* JI59_11725: LytTR family transcriptional regulator [K08083]
* JI59_06590: LuxR family transcriptional regulator [K07684]
* JI59_06235: LuxR family transcriptional regulator [K07684]
* JI59_02000: histidine kinase [K07675; EC 2.7.13.3]
* JI59_20585: spore coat protein U [K27078]
* JI59_20570: spore coat protein [K27078]
* JI59_20565: spore coat protein [K27078]
* JI59_20575: fimbrial chaperone protein [K07346]
* JI59_25620: hypothetical protein [K07346]
* JI59_25615: hypothetical protein [K07347]
* JI59_20580: usher protein [K07347]
* JI59_01780: pilin [K02651]
* JI59_01785: hypothetical protein [K02651]
* JI59_03250: pilus assembly protein PilA [K02651]
* JI59_03255: pilus assembly protein CpaB [K02279]
* JI59_16870: pilus assembly protein CpaB [K02279]
* JI59_03260: pilus assembly protein CpaC [K02280]
* JI59_16865: secretion system protein [K02280]
* JI59_03285: pilus assembly protein CpaE [K02282]
* JI59_16855: pilus assembly protein CpaE [K02282]
* JI59_03290: type II secretion system protein E [K02283; EC 7.4.2.8]
* JI59_02650: flagellar protein FlaI [K02283; EC 7.4.2.8]
* JI59_03295: secretion system protein [K12510]
* JI59_16850: pilus assembly protein TadB [K12510]
* JI59_03300: secretion system protein [K12511]
* JI59_16845: pilus assembly protein TadC [K12511]
* JI59_09995: protein-PII uridylyltransferase [K00990; EC 2.7.7.59]
* JI59_09070: nitrogen regulatory protein P-II 1 [K04751]
* JI59_10380: nitrogen regulatory protein P-II 1 [K04751]
* JI59_03540: histidine kinase [K07708; EC 2.7.13.3]
* JI59_03545: chemotaxis protein CheY [K07712]
* glnA (JI59_09075): glutamine synthetase [K01915; EC 6.3.1.2]
* JI59_03550: ATPase [K13598; EC 2.7.13.3]
* JI59_03555: ATPase AAA [K13599]
* JI59_08635: acetyl-CoA acetyltransferase [K00626; EC 2.3.1.9]
* JI59_01695: acetyl-CoA acetyltransferase [K00626; EC 2.3.1.9]
* JI59_09705: acetyl-CoA acetyltransferase [K00626; EC 2.3.1.9]
* JI59_02890: acetyl-CoA acetyltransferase [K00626; EC 2.3.1.9]
* JI59_17580: acetyl-CoA acetyltransferase [K00626; EC 2.3.1.9]
* JI59_21575: acetyl-CoA acetyltransferase [K00626; EC 2.3.1.9]
* JI59_13015: RNA polymerase sigma54 factor [K03092]
* JI59_25850: hydrogenase [K23548; EC 1.12.99.6]
* JI59_25845: cytochrome-c3 hydrogenase [K23549; EC 1.12.99.6]
* JI59_25855: Fis family transcriptional regulator [K19641]
* JI59_22485: chemotaxis protein CheR [K00575; EC 2.1.1.80]
* JI59_15915: chemotaxis protein CheR [K00575; EC 2.1.1.80]
* JI59_03110: chemotaxis protein [K03406]
* JI59_14450: chemotaxis protein [K03406]
* JI59_14485: chemotaxis protein [K03406]
* JI59_02100: chemotaxis protein [K03406]
* JI59_17135: chemotaxis protein [K03406]
* JI59_19510: chemotaxis protein [K03406]
* JI59_15935: chemotaxis protein CheW [K03408]
* JI59_15910: chemotaxis protein CheA [K03407; EC 2.7.13.3]
* JI59_15930: Fis family transcriptional regulator [K03413]
* JI59_15900: chemotaxis protein CheB [K03412; EC 3.1.1.61, 3.5.1.44]
* JI59_15920: chemotaxis protein [K03412; EC 3.1.1.61, 3.5.1.44]
* JI59_10300: chemotaxis protein CheY [K11443]
* JI59_01170: histidine kinase [K13587; EC 2.7.13.3]
* JI59_16645: histidine phosphotransferase [K13588]
* JI59_11090: chemotaxis protein CheY [K13584]
* JI59_01380: response regulator [K13589]
* JI59_23460: histidine kinase [K14986; EC 2.7.13.3]
* fixJ (JI59_23465): response regulator FixJ [K14987]
* JI59_08825: LuxR family transcriptional regulator [K14987]
* JI59_13050: LuxR family transcriptional regulator [K14987]
* JI59_13140: Fis family transcriptional regulator [K10943]
* JI59_05185: hypothetical protein [K10914]
* JI59_13020: cyclic nucleotide-binding protein [K10914]
* JI59_01185: glutaminase [K01425; EC 3.5.1.2]
* JI59_15810: histidine kinase [K15011; EC 2.7.13.3]
* JI59_15805: chemotaxis protein CheY [K15012]
* JI59_10920: ubiquinol-cytochrome c reductase iron-sulfur subunit [K00411; EC 7.1.1.8]
* JI59_10915: cytochrome B [K00412]
* JI59_10910: cytochrome C [K00413]
* JI59_12300: cytochrome C [K08738]
* JI59_12410: cytochrome C [K08738]
* JI59_15770: cytochrome C [K08738]
* JI59_10835: peptidase S41 [K00404; EC 7.1.1.9]
* JI59_10830: peptidase S41 [K00405]
* JI59_10825: Cbb3-type cytochrome oxidase subunit 3 [K00407]
* JI59_10820: cytochrome Cbb3 [K00406]
* JI59_10765: cytochrome D ubiquinol oxidase subunit I [K00425; EC 7.1.1.7]
* JI59_10770: ubiquinol oxidase subunit II [K00426; EC 7.1.1.7]
* JI59_23055: membrane protein [K12340]
* JI59_11700: membrane protein [K12340]
* JI59_13705: type I secretion protein TolC [K12340]
* JI59_14540: polysaccharide biosynthesis protein [K01991]
* JI59_19110: polysaccharide export protein [K01991]
* JI59_06595: sugar transporter [K01991]
* JI59_13730: hypothetical protein [K01991]
* JI59_25915: capsule biosynthesis protein [K01991]
* JI59_18225: phosphotyrosine protein phosphatase [K25307; EC 3.1.3.48]
* JI59_09575: UDP-N-acetylglucosamine 2-epimerase [K01791; EC 5.1.3.14]
* JI59_09580: UDP-N-acetyl-D-mannosaminuronic acid dehydrogenase [K02472; EC 1.1.1.336]
* JI59_22710: iron dicitrate transport regulator FecR [K07165]
* JI59_07920: hypothetical protein [K07165]
* JI59_21035: hypothetical protein [K07165]
* JI59_21090: iron dicitrate transport regulator FecR [K07165]
* JI59_22565: transcriptional regulator [K07165]
* JI59_13230: flagellar biosynthesis anti-sigma factor FlgM [K02398]

This pathway is Two-component system - Novosphingobium pentaromativorans.
KEGG pathway npn02020
Class: Environmental Information Processing > Signal transduction
